Protein modification > glycosylation > N-linked glycosylation > dolichol-phosphate-linked oligosaccharide precursor assembly > ALG13-ALG14 UDP-N-acetylglucosamine transferase heterodimer
Micromonas commoda, MapMan bin assignment (PLAZA 5.0)

Identifier: 18.1.1.4.2
Parent bin: Protein modification > glycosylation > N-linked glycosylation > dolichol-phosphate-linked oligosaccharide precursor assembly
Child terms with annotated genes: Protein modification > glycosylation > N-linked glycosylation > dolichol-phosphate-linked oligosaccharide precursor assembly > ALG13-ALG14 UDP-N-acetylglucosamine transferase heterodimer > catalytic component ALG13 (1); Protein modification > glycosylation > N-linked glycosylation > dolichol-phosphate-linked oligosaccharide precursor assembly > ALG13-ALG14 UDP-N-acetylglucosamine transferase heterodimer > membrane-anchor component ALG14 (1)

Protein modification > glycosylation > N-linked glycosylation > dolichol-phosphate-linked oligosaccharide precursor assembly > ALG13-ALG14 UDP-N-acetylglucosamine transferase heterodimer > catalytic component ALG13 (1):
- MCO09G816

Protein modification > glycosylation > N-linked glycosylation > dolichol-phosphate-linked oligosaccharide precursor assembly > ALG13-ALG14 UDP-N-acetylglucosamine transferase heterodimer > membrane-anchor component ALG14 (1):
- MCO07G420
